One subsystem of EMBL GEMs Cnuella takakiae RG1 1, a genome-scale metabolic model of Cnuella takakiae RG1 1: 6 reactions and 6 genes.
The model file names no subsystems; reactions are grouped by the subsystem or pathway that their identifiers have in BiGG, VMH, KEGG or MetaCyc, so a group may be only a fragment of its pathway.

1. Nicotinate-mononucleotide adenylyltransferase, EC 6.3.5.1
   ATP + Deamino-NAD+ + L-Glutamine + H2O → AMP + L-Glutamate + H+ + NAD+ + Diphosphate  (cytosol)
   Genes: WP_073045523.1

2. Nicotinamide ribonucleotide phosphohydrolase, EC 3.1.3.5
   H2O + NMN → Phosphate + N Ribosylnicotinamide C11H15N2O5  (cytosol)
   Genes: WP_073039013.1 or WP_073042752.1 or WP_073045772.1 or WP_083596533.1

3. Purine nucleoside phosphorylase, EC 2.4.2.1
   Phosphate + N Ribosylnicotinamide C11H15N2O5 ⇌ H+ + Nicotinamide + Alpha-D-Ribose 1-phosphate  (cytosol)
   Genes: WP_073042674.1

4. Nucleotide phosphatase, EC 2.4.2.1
   H+ + Nicotinate + Alpha-D-Ribose 1-phosphate → Phosphate + Nicotinate D-ribonucleoside  (cytosol)
   Genes: WP_073042674.1

5. Nicotinate D-ribonucleotide synthase (ATP), EC 2.7.1.173
   ATP + Nicotinate D-ribonucleoside → ADP + H+ + Nicotinate D-ribonucleotide  (cytosol)
   Genes: WP_073039013.1 or WP_073042752.1

6. 5'-nucleotidase, EC 3.1.3.5
   H2O + Nicotinate D-ribonucleotide → Phosphate + Nicotinate D-ribonucleoside  (cytosol)
   Genes: WP_073045772.1 or WP_083596533.1

Genes: WP_073045523.1, WP_073039013.1, WP_073042752.1, WP_073045772.1, WP_083596533.1, WP_073042674.1

Subsystem: NAD Metabolism